Organism: Paramuribaculum intestinale DSM 100764, genome GCF_030759015.1 (Bacteroidota); 8 of 9 orthologous groups of one pathway present.

- FolE, GTP cyclohydrolase I (COG0302; EC 3.5.4.16): NF347_RS06595 (WP_202613085.1, 200 aa)
  GTP + H2O = 7,8-dihydroneopterin 3'-triphosphate + formate + H(+)
- NIF3, GTP cyclohydrolase II (COG0327; EC 3.5.4.16): NF347_RS01520 (WP_107035090.1, 257 aa)
  GTP + H2O = 7,8-dihydroneopterin 3'-triphosphate + formate + H(+)
- PhoA, Alkaline phosphatase (COG1785; EC 3.1.3.1): NF347_RS03645 (WP_107035738.1, 456 aa)
  a phosphate monoester + H2O = an alcohol + phosphate
- FolB, Dihydroneopterin aldolase (COG1539; EC 4.1.2.25): NF347_RS00060 (WP_107036109.1, 119 aa)
  7,8-dihydroneopterin = 6-hydroxymethyl-7,8-dihydropterin + glycolaldehyde
- FolK, 7,8-dihydro-6-hydroxymethylpterin-pyrophosphokinase (COG0801; EC 2.7.6.3): NF347_RS06395 (WP_107036267.1, 130 aa), NF347_RS13445 (WP_161553826.1, 142 aa)
  6-hydroxymethyl-7,8-dihydropterin + ATP = (7,8-dihydropterin-6-yl)methyl diphosphate + AMP + H(+)
- FolP, Dihydropteroate synthase (COG0294; EC 2.5.1.15): NF347_RS07875 (WP_107036073.1, 286 aa)
  (7,8-dihydropterin-6-yl)methyl diphosphate + 4-aminobenzoate = 7,8-dihydropteroate + diphosphate
- FolC, Folylpolyglutamate synthase/Dihydrofolate synthase (COG0285; EC 6.3.2.12;EC 6.3.2.17): NF347_RS06000 (WP_107034840.1, 439 aa)
  7,8-dihydropteroate + L-glutamate + ATP = 7,8-dihydrofolate + ADP + phosphate + H(+); (6S)-5,6,7,8-tetrahydrofolyl-(gamma-L-Glu)(n) + L-glutamate + ATP = (6S)-5,6,7,8-tetrahydrofolyl-(gamma-L-Glu)(n+1) + ADP + phosphate + H(+)
- FolA, Dihydrofolate reductase (COG0262; EC 1.5.1.3): NF347_RS01320 (WP_107035126.1, 170 aa)
  (6S)-5,6,7,8-tetrahydrofolate + NADP(+) = 7,8-dihydrofolate + NADPH + H(+)
Not found in this genome: FolE2 (COG1469)

Pathway or system: Folate biosynthesis.
